# Exopolysaccharide biosynthesis - Proteus penneri
KEGG pathway ppee00543
Organism: Proteus penneri (Prokaryotes > Bacteria > Enterobacteria > Proteus)
Genes are placed on KEGG's reference pathway by orthology. The organism may not use every step.
Only part of this genome's gene assignments is listed here.
Class: Metabolism > Glycan biosynthesis and metabolism

Extracellular polysaccharides or exopolysaccharides (EPS) are diverse macromolecules synthesized by microorganisms and secreted into the surrounding environment. Major parts of biofilms for bacterial communities are formed by exopolysaccharides, such as colonic acid, alginate, Psl polysaccharide, poly-N-acetyl-glucosamine and vibrio polysaccharide. Other examples of EPSs include amylovoran and stewartan in plant-pathogenic bacteria, as well as industrially used xanthan.

Genes:
I6G31_09385: serine acetyltransferase [K00640; EC 2.3.1.30]
cysE (I6G31_09390): serine O-acetyltransferase [K00640; EC 2.3.1.30]
wecA (I6G31_08415): UDP-N-acetylglucosamine--undecaprenyl-phosphate N-acetylglucosaminephosphotransferase [K02851; EC 2.7.8.33, 2.7.8.35]
rffM (I6G31_08360): lipopolysaccharide N-acetylmannosaminouronosyltransferase [K02852; EC 2.4.1.180]
I6G31_08370: TDP-N-acetylfucosamine:lipid II N-acetylfucosaminyltransferase [K12582; EC 2.4.1.325]
